# Mismatch repair - Comamonas resistens
KEGG pathway crj03430
Organism: Comamonas resistens (Prokaryotes > Bacteria > Betaproteobacteria > Comamonas)
Genes are placed on KEGG's reference pathway by orthology. The organism may not use every step.
Class: Genetic Information Processing > Replication and repair

DNA mismatch repair (MMR) is a highly conserved biological pathway that plays a key role in maintaining genomic stability. MMR corrects DNA mismatches generated during DNA replication, thereby preventing mutations from becoming permanent in dividing cells. MMR also suppresses homologous recombination and was recently shown to play a role in DNA damage signaling. Defects in MMR are associated with genome-wide instability, predisposition to certain types of cancer including HNPCC, resistance to certain chemotherapeutic agents, and abnormalities in meiosis and sterility in mammalian systems. The Escherichia coli MMR pathway has been extensively studied and is well characterized. In E. coli, the mismatch-activated MutS-MutL-ATP complex licenses MutH to incise the nearest unmethylated GATC sequence. UvrD and an exonuclease generate a gap. This gap is filled by pol III and DNA ligase. The GATC sites are then methylated by Dam. Several human MMR proteins have been identified based on their homology to E. coli MMR proteins. These include human homologs of MutS and MutL. Although E. coli MutS and MutL proteins are homodimers, human MutS and MutL homologs are heterodimers. The role of hemimethylated dGATC sites as a signal for strand discrimination is not conserved from E. coli to human. Human MMR is presumed to be nick-directed in vivo, and is thought to discriminate daughter and template strands using a strand-specific nick.

Genes
- mutS (QMY55_17410): DNA mismatch repair protein MutS [K03555]
- mutL (QMY55_06015): DNA mismatch repair endonuclease MutL [K03572]
- QMY55_05060: 3'-5' exonuclease [K03657; EC 5.6.2.4]
- QMY55_14845: UvrD-helicase domain-containing protein [K03657; EC 5.6.2.4]
- sbcB (QMY55_13820): exodeoxyribonuclease I [K01141; EC 3.1.11.1]
- xseA (QMY55_10765): exodeoxyribonuclease VII large subunit [K03601; EC 3.1.11.6]
- xseB (QMY55_17565): exodeoxyribonuclease VII small subunit [K03602; EC 3.1.11.6]
- recJ (QMY55_04640): single-stranded-DNA-specific exonuclease RecJ [K07462; EC 3.1.-.-]
- QMY55_12715: single-stranded DNA-binding protein [K03111]
- QMY55_22050: single-stranded DNA-binding protein [K03111]
- ssb (QMY55_24325): single-stranded DNA-binding protein [K03111]
- dnaE (QMY55_13215): DNA polymerase III subunit alpha [K02337; EC 2.7.7.7]
- dnaN (QMY55_00010): DNA polymerase III subunit beta [K02338; EC 2.7.7.7]
- dnaX (QMY55_15525): DNA polymerase III subunit gamma/tau [K02343; EC 2.7.7.7]
- holA (QMY55_23355): DNA polymerase III subunit delta [K02340; EC 2.7.7.7]
- QMY55_08265: DNA polymerase III subunit [K02341; EC 2.7.7.7]
- QMY55_00355: 3'-5' exonuclease [K02342; EC 2.7.7.7]
- QMY55_02820: 3'-5' exonuclease [K02342; EC 2.7.7.7]
- dnaQ (QMY55_10975): DNA polymerase III subunit epsilon [K02342; EC 2.7.7.7]
- QMY55_10695: DNA polymerase III subunit chi [K02339; EC 2.7.7.7]
- ligA (QMY55_12830): NAD-dependent DNA ligase LigA [K01972; EC 6.5.1.2]
